L-serine biosynthesis in Rhizopus microsporus ATCC 52813

Class: Amino-acid biosynthesis. Proteins placed by automatic annotation (unreviewed entries).

Sub-pathway: L-serine from 3-phospho-D-glycerate
Step 1 of 3: phosphoglycerate dehydrogenase (EC 1.1.1.95). Genes: RHIMIDRAFT_206582 (A0A2G4SL70)
  (2R)-3-phosphoglycerate + NAD(+) = 3-phosphooxypyruvate + NADH + H(+) [RHEA:12641]
Step 2 of 3: phosphoserine transaminase (EC 2.6.1.52). Genes: RHIMIDRAFT_226144 (A0A2G4SW81)
  O-phospho-L-serine + 2-oxoglutarate = 3-phosphooxypyruvate + L-glutamate [RHEA:14329]
  4-(phosphooxy)-L-threonine + 2-oxoglutarate = (R)-3-hydroxy-2-oxo-4-phosphooxybutanoate + L-glutamate [RHEA:16573]

Not placed at a step:
Other members. Genes: RHIMIDRAFT_197502 (A0A2G4T5Q5)
